UMP biosynthesis via salvage pathway in Capnocytophaga canis

Class: Pyrimidine metabolism. Proteins placed by automatic annotation (unreviewed entries).

Sub-pathway: UMP from uridine
Step 1 of 1: uridine/cytidine kinase (EC 2.7.1.48). Genes: udk (CCAND38_80093, A0A0B7IHC4)
  cytidine + ATP = CMP + ADP + H(+) [RHEA:24674]
  uridine + ATP = UMP + ADP + H(+) [RHEA:16825]
